Organism: Pararobbsia alpina. Proteins placed by automatic annotation (unreviewed entries).

Sub-pathway: heme O from protoheme
Step 1 of 1: heme o synthase (EC 2.5.1.141). Genes: ctaB (LMG28138_02633, A0A6S7BHC0)
  heme b + (2E,6E)-farnesyl diphosphate + H2O = Fe(II)-heme o + diphosphate [RHEA:28070]

Pathway: heme O biosynthesis (porphyrin-containing compound metabolism) in Pararobbsia alpina.
